(R)-mevalonate biosynthesis in Sordaria macrospora k-hell

Class: Metabolic intermediate biosynthesis. Proteins placed by automatic annotation (unreviewed entries).

Sub-pathway: (R)-mevalonate from acetyl-CoA
Step 3 of 3: hydroxymethylglutaryl-CoA reductase (NADPH) (EC 1.1.1.34). Genes: SMAC_01392 (F7VQP4)
  (R)-mevalonate + 2 NADP(+) + CoA = (3S)-3-hydroxy-3-methylglutaryl-CoA + 2 NADPH + 2 H(+) [RHEA:15989]
